Glycerophospholipid metabolism - Weissella jogaejeotgali
KEGG pathway wjo00564
Organism: Weissella jogaejeotgali (Prokaryotes > Bacteria > Bacilli > Weissella)
The steps and any description are KEGG's general ones. This genome's genes are matched to them by orthology.
Only part of this genome's gene assignments is listed here.
Class: Metabolism > Lipid metabolism

Reactions
Phosphatidate => CDP-diacylglycerol. CTP + Phosphatidate <=> Diphosphate + CDP-diacylglycerol (R01799, EC 2.7.7.41). Catalysed by phosphatidate cytidylyltransferase: FOL01_0384.
1,2-Diacyl-sn-glycerol => Phosphatidate. ATP + 1,2-Diacyl-sn-glycerol <=> ADP + Phosphatidate (R02240, EC 2.7.1.107). Catalysed by diacylglycerol kinase (ATP): FOL01_0668.
sn-Glycero-3-phosphocholine => sn-Glycerol 3-phosphate + Choline. sn-Glycero-3-phosphocholine + H2O <=> Choline + sn-Glycerol 3-phosphate (R01030, EC 3.1.4.46). Catalysed by glycerophosphoryl diester phosphodiesterase: FOL01_1312, FOL01_1569.
sn-Glycerol 3-phosphate <=> Glycerone phosphate. sn-Glycerol 3-phosphate + NAD+ <=> Glycerone phosphate + NADH + H+ (R00842, EC 1.1.1.94). Catalysed by glycerol-3-phosphate dehydrogenase (NAD(P)+): FOL01_0509.
1-Acyl-sn-glycerol 3-phosphate => Phosphatidate. Phosphatidate + CoA <=> 1-Acyl-sn-glycerol 3-phosphate + Acyl-CoA (R02241, EC 2.3.1.51). Catalysed by 1-acyl-sn-glycerol-3-phosphate acyltransferase: FOL01_0779.
sn-Glycerol 3-phosphate <=> Glycerone phosphate. sn-Glycerol 3-phosphate + NADP+ <=> Glycerone phosphate + NADPH + H+ (R00844, EC 1.1.1.94). Catalysed by glycerol-3-phosphate dehydrogenase (NAD(P)+): FOL01_0509.
sn-Glycerol 3-phosphate <=> Glycerone phosphate. sn-Glycerol 3-phosphate + Oxygen <=> Glycerone phosphate + Hydrogen peroxide (R00846, EC 1.1.3.21). Catalysed by alpha-glycerophosphate oxidase: FOL01_0215.
sn-Glycerol 3-phosphate => CDP-glycerol. CTP + sn-Glycerol 3-phosphate <=> Diphosphate + CDP-glycerol (R00856, EC 2.7.7.39). Catalysed by glycerol-3-phosphate cytidylyltransferase: FOL01_0720.
sn-Glycerol 3-phosphate => 1-Acyl-sn-glycerol 3-phosphate. Acyl phosphate + sn-Glycerol 3-phosphate <=> 1-Acyl-sn-glycerol 3-phosphate + Orthophosphate (R12241, EC 2.3.1.275). Catalysed by acyl phosphate:glycerol-3-phosphate acyltransferase: FOL01_1194.
sn-Glycero-3-phosphoethanolamine => Ethanolamine + sn-Glycerol 3-phosphate. sn-Glycero-3-phosphoethanolamine + H2O <=> Ethanolamine + sn-Glycerol 3-phosphate (R01470, EC 3.1.4.46). Catalysed by glycerophosphoryl diester phosphodiesterase: FOL01_1312, FOL01_1569.
CDP-diacylglycerol => Phosphatidylglycerophosphate. CDP-diacylglycerol + sn-Glycerol 3-phosphate <=> CMP + Phosphatidylglycerophosphate (R01801, EC 2.7.8.5). Catalysed by CDP-diacylglycerol---glycerol-3-phosphate 3-phosphatidyltransferase: FOL01_0695.
Phosphatidylglycerol => Cardiolipin. 2 Phosphatidylglycerol <=> Cardiolipin + Glycerol (R07390, EC 2.7.8.-). Catalysed by cardiolipin synthase A/B: FOL01_0581.
